Oxidative phosphorylation in Roseospira marina

Class: Energy metabolism. Proteins placed by automatic annotation (unreviewed entries).

Member: cytochrome-c oxidase (EC 7.1.1.9). Genes: ccoN (F1188_19735, A0A5M6I5E9), ctaD (F1188_08605, A0A5M6IE57)
  4 Fe(II)-[cytochrome c] + O2 + 8 H(+)(in) = 4 Fe(III)-[cytochrome c] + 2 H2O + 4 H(+)(out) [RHEA:11436]
Other members. Genes: ccoP (F1188_19720, A0A5M6I5R3)
